Clusters of the STRING functional association network
Organism: Capsicum annuum
Each line gives the genes, then the name.

T459_29920, T459_19739, T459_14478, Orf152b, T459_02284 -> RNA polymerase Rpb1, domain 1, and RNA polymerase Rpb1, domain 3
T459_27811, T459_01978, T459_01967, T459_01979, T459_01966, T459_01992, T459_02524 -> DNA-directed RNA polymerase, subunit 2
T459_03314, T459_30116, T459_29629, T459_29096, T459_33452, T459_33441, T459_34527, T459_06301, T459_07611, T459_11336, T459_13579, T459_16664, T459_01901, T459_35698, T459_35333, T459_32720, T459_32721, T459_32718, T459_32719, T459_32740, T459_32741, T459_32738, T459_32750, T459_32737, T459_32748, T459_32749, T459_32747, T459_32746, T459_28995, T459_29044, T459_31040, T459_28334, T459_25569, T459_26479, T459_23730, T459_21430, T459_22302, T459_21068, T459_16473, T459_14305, T459_14965, T459_15228, T459_15535, T459_08355, T459_08402, T459_08947, T459_06068, T459_06034, T459_00623, T459_01248, T459_01504, T459_01573, T459_02063, T459_02493, T459_02781, T459_02968, T459_03096, T459_03104, T459_03095, T459_03182 -> RNA Polymerase III Transcription, and RNA polymerase I complex
T459_03314, T459_30116, T459_29629, T459_29096, T459_33452, T459_33441, T459_06301, T459_07611, T459_11336, T459_13579, T459_16664, T459_01901, T459_35333, T459_32720, T459_32721, T459_32718, T459_32719, T459_32740, T459_32741, T459_32738, T459_32750, T459_32737, T459_32749, T459_28995, T459_29044, T459_31040, T459_28334, T459_25569, T459_26479, T459_23730, T459_21430, T459_22302, T459_21068, T459_16473, T459_14305, T459_14965, T459_15228, T459_15535, T459_08355, T459_08402, T459_08947, T459_06068, T459_06034, T459_00623, T459_01248, T459_01504, T459_01573, T459_02063, T459_02493, T459_02781, T459_02968, T459_03096, T459_03104, T459_03095, T459_03182 -> RNA Polymerase III Transcription, and RNA polymerase I complex
T459_03314, T459_30116, T459_29629, T459_29096, T459_33452, T459_33441, T459_06301, T459_07611, T459_11336, T459_13579, T459_16664, T459_35333, T459_32720, T459_32721, T459_32718, T459_32719, T459_32740, T459_32741, T459_32738, T459_32737, T459_28995, T459_29044, T459_31040, T459_28334, T459_25569, T459_26479, T459_21430, T459_22302, T459_16473, T459_14305, T459_14965, T459_15228, T459_15535, T459_08355, T459_08402, T459_08947, T459_06068, T459_00623, T459_01573, T459_02493, T459_02781, T459_02968, T459_03096, T459_03104, T459_03095 -> RNA polymerase III complex, and RNA Polymerase I Transcription Initiation
T459_29629, T459_33452, T459_33441, T459_06301, T459_07611, T459_11336, T459_35333, T459_32720, T459_32721, T459_32718, T459_32719, T459_32740, T459_32741, T459_32738, T459_32737, T459_28995, T459_29044, T459_31040, T459_28334, T459_16473, T459_14965, T459_15535, T459_08402, T459_00623, T459_03095 -> RNA polymerase III complex
T459_29629, T459_33452, T459_33441, T459_06301, T459_07611, T459_11336, T459_35333, T459_32740, T459_32741, T459_32737, T459_28995, T459_29044, T459_31040, T459_28334, T459_16473, T459_14965, T459_15535, T459_08402, T459_00623, T459_03095 -> RNA polymerase III complex
T459_29629, T459_33452, T459_33441, T459_06301, T459_07611, T459_11336, T459_28995, T459_29044, T459_31040, T459_16473, T459_14965, T459_15535, T459_08402, T459_00623, T459_03095 -> RNA polymerase III complex
T459_29629, T459_33452, T459_06301, T459_11336, T459_29044, T459_16473, T459_14965, T459_15535, T459_08402, T459_03095 -> RNA polymerase III complex
T459_29629, T459_33452, T459_11336, T459_29044, T459_15535 -> Transcription initiation from RNA polymerase III promoter, and RNA polymerase Rpb3/Rpb11 dimerisation domain
T459_33441, T459_07611, T459_28995, T459_31040, T459_00623 -> Mixed, incl. RNA polymerase III RPC4, and DNA-directed RNA polymerase III subunit RPC3
T459_03314, T459_30116, T459_29096, T459_13579, T459_16664, T459_25569, T459_26479, T459_21430, T459_22302, T459_14305, T459_15228, T459_08355, T459_08947, T459_06068, T459_02493, T459_02968, T459_03104 -> RNA Polymerase I Transcription Initiation
T459_30116, T459_16664, T459_25569, T459_26479, T459_08355, T459_08947 -> RNA polymerase I complex
T459_03314, T459_29096, T459_21430, T459_15228, T459_03104 -> RNA polymerase I complex
T459_01901, T459_23730, T459_06034, T459_01504, T459_02063, T459_03182 -> RNA polymerase III transcription regulator complex
T459_29915, T459_27751, T459_24943, T459_25846, T459_11912, T459_02434 -> Mixed, incl. Apoptosis inhibitory 5, and RNA polymerase Rpb1, domain 2
T459_26408, T459_32678, T459_24957, T459_05091, T459_06960, T459_06433, T459_33913, T459_35557, T459_33912, T459_33275, T459_31853, T459_27938, T459_28739, T459_24721, T459_23999, T459_22060, T459_22175, T459_22176, T459_19274, T459_19294, T459_19353, T459_20392, T459_16702, T459_16975, T459_16974, T459_17070, T459_13143, T459_13141, T459_13145, T459_07733, T459_08073, T459_08098, T459_10364, T459_11028, T459_11030, T459_11029, T459_05678, T459_05673, T459_06038, T459_03724, T459_03736 -> Transcription elongation factor complex
T459_26408, T459_24957, T459_05091, T459_06960, T459_06433, T459_33913, T459_35557, T459_33912, T459_33275, T459_31853, T459_28739, T459_24721, T459_23999, T459_22060, T459_22175, T459_22176, T459_19294, T459_20392, T459_16702, T459_16975, T459_16974, T459_17070, T459_13143, T459_13141, T459_13145, T459_07733, T459_08073, T459_08098, T459_10364, T459_11028, T459_11030, T459_11029, T459_05678, T459_06038, T459_03724, T459_03736 -> Transcription elongation factor complex
T459_26408, T459_24957, T459_05091, T459_06960, T459_06433, T459_33913, T459_35557, T459_33912, T459_33275, T459_31853, T459_24721, T459_23999, T459_22060, T459_22175, T459_22176, T459_19294, T459_20392, T459_16702, T459_16975, T459_16974, T459_13143, T459_13141, T459_13145, T459_07733, T459_08073, T459_08098, T459_10364, T459_11030, T459_11029, T459_05678, T459_06038 -> Transcription elongation factor complex
T459_26408, T459_24957, T459_05091, T459_06960, T459_33913, T459_35557, T459_33912, T459_33275, T459_31853, T459_24721, T459_23999, T459_22060, T459_22175, T459_22176, T459_19294, T459_16702, T459_16975, T459_16974, T459_13141, T459_13145, T459_08073, T459_10364, T459_11030, T459_11029, T459_05678, T459_06038 -> Transcription elongation from RNA polymerase II promoter
T459_26408, T459_06960, T459_33913, T459_35557, T459_33912, T459_33275, T459_23999, T459_22060, T459_22175, T459_22176, T459_19294, T459_16702, T459_16975, T459_16974, T459_13141, T459_08073, T459_10364, T459_11030, T459_11029, T459_05678, T459_06038 -> Transcription elongation from RNA polymerase II promoter
T459_26408, T459_06960, T459_33913, T459_33912, T459_33275, T459_23999, T459_22060, T459_19294, T459_16702, T459_08073, T459_10364, T459_11030, T459_11029, T459_05678, T459_06038 -> Cdc73/Paf1 complex, and Histone chaperone Rttp106-like
T459_26408, T459_06960, T459_33912, T459_33275, T459_19294, T459_16702, T459_10364, T459_11030, T459_11029, T459_05678 -> Cdc73/Paf1 complex, and Histone chaperone Rttp106-like
T459_06960, T459_19294, T459_16702, T459_10364, T459_05678 -> Phosphoprotein binding, and Recruitment of 3-end processing factors to RNA polymerase II holoenzyme complex
T459_32056, T459_23439, T459_29651, T459_23490, T459_00195, T459_20521, T459_23115, T459_13381, T459_08664, T459_10676, T459_05624 -> 7-methylguanosine mRNA capping, and Spt5, KOW domain repeat 1
T459_23439, T459_29651, T459_23490, T459_00195, T459_10676 -> RNA 5-cap (guanine-N7)-methylation, and mRNA capping enzyme, C-terminal
T459_30398, T459_25845, T459_09054, T459_01983, T459_01980, T459_02522 -> RNA polymerase Rpb1, domain 1, and RNA polymerase Rpb1, domain 4
T459_00256, T459_13261, T459_33578, T459_23983, T459_12974 -> GPN-loop GTPase, and Methyltransferase Ppm1/Ppm2/Tcmp
T459_21485, T459_23586, T459_23582, T459_02771, T459_27299, T459_03482, T459_33472, T459_05007, T459_09372, MED11, T459_00679, T459_01183, T459_18383, T459_17715, T459_20690, MED10, T459_32900, T459_32901, T459_32430, T459_32293, T459_30533, T459_31263, T459_27532, T459_26320, MED17, T459_24203, MED20-4, MED10-2, T459_21805, T459_22179, T459_22180, T459_18633, T459_18885, T459_19106, T459_19483, T459_15984, T459_18353, T459_13588, T459_11860, T459_11902, T459_11901, T459_12117, T459_12549, T459_12550, T459_12725, T459_13393, T459_07955, T459_08962, T459_09606, T459_10491, T459_10819, T459_10953, T459_11047, T459_05620, T459_05621, T459_06450, T459_02509 -> Mediator complex
T459_21485, T459_03482, T459_33472, T459_05007, T459_09372, T459_17715, T459_20690, MED10, T459_32430, T459_31263, MED10-2, T459_22179, T459_22180, T459_18633, T459_18885, T459_19106, T459_19483, T459_18353, T459_11902, T459_11901, T459_12117, T459_12549, T459_12550, T459_13393, T459_08962, T459_09606, T459_11047 -> Mixed, incl. Core mediator complex, and SMAD2/SMAD3:SMAD4 heterotrimer regulates transcription
T459_03482, T459_05007, T459_09372, T459_20690, MED10, T459_31263, MED10-2, T459_22179, T459_22180, T459_18633, T459_18885, T459_19106, T459_19483, T459_18353, T459_11902, T459_11901, T459_12117, T459_12549, T459_13393, T459_08962, T459_09606, T459_11047 -> Mixed, incl. Core mediator complex, and Mediator complex, subunit Med23
T459_03482, T459_09372, T459_20690, MED10, T459_31263, MED10-2, T459_22179, T459_22180, T459_18633, T459_19106, T459_11902, T459_11901, T459_12549, T459_13393, T459_08962, T459_09606, T459_11047 -> Mixed, incl. Core mediator complex, and Mediator complex, subunit Med23
T459_03482, MED10-2, T459_22180, T459_18633, T459_19106, T459_11901, T459_12549, T459_13393, T459_08962, T459_11047 -> Core mediator complex, and Mediator complex, subunit Med23
MED10-2, T459_11901, T459_13393, T459_08962, T459_11047 -> Core mediator complex, and Mediator complex, subunit Med23
T459_09372, T459_20690, T459_31263, T459_22179, T459_11902, T459_09606 -> Core mediator complex, and Mediator complex, subunit Med23
T459_23586, T459_23582, T459_02771, MED11, T459_00679, T459_01183, T459_18383, T459_32900, T459_32901, T459_32293, T459_30533, T459_27532, T459_26320, MED17, T459_24203, MED20-4, T459_21805, T459_15984, T459_13588, T459_11860, T459_12725, T459_07955, T459_10953, T459_05620, T459_05621, T459_02509 -> Mediator complex
T459_23586, T459_23582, T459_02771, MED11, T459_00679, T459_01183, T459_18383, T459_32900, T459_32293, T459_27532, MED17, MED20-4, T459_21805, T459_15984, T459_13588, T459_12725, T459_07955, T459_10953, T459_05620, T459_05621, T459_02509 -> Mediator complex
T459_23586, MED11, T459_01183, T459_18383, T459_32293, T459_27532, MED17, MED20-4, T459_15984, T459_12725, T459_02509 -> Mixed, incl. Mediator complex, subunit Med19, metazoa, and Metabolism of nitric oxide: NOS3 activation and regulation
MED11, T459_01183, T459_32293, MED17, T459_12725, T459_02509 -> Mixed, incl. Metabolism of nitric oxide: NOS3 activation and regulation, and Activator
T459_02771, T459_32900, T459_21805, T459_13588, T459_10953 -> Mediator of RNA polymerase II transcription subunit 33A/B, and Regulation of development, heterochronic
